DNA damage response > homologous recombination repair (HR) > Smc5-Smc6 complex > NSE2-SMC5-SMC6 subcomplex > SUMO-ligase component HYP2/NSE2
Physcomitrium patens, MapMan bin assignment (PLAZA 5.0)

Identifier: 14.3.6.1.3
Parent bin: DNA damage response > homologous recombination repair (HR) > Smc5-Smc6 complex > NSE2-SMC5-SMC6 subcomplex

Genes assigned to this bin (4):
- LOC112275894 (uncharacterized LOC112275894)
- Pp3c20_12000
- LOC112275217 (E3 SUMO-protein ligase MMS21)
- LOC112275664 (uncharacterized LOC112275664)
